Organism: Homo sapiens

Predicted complexes listed under this subunit:
IER5, [this subunit] [hu.MAP2]
PPP2R2B, IER5, [this subunit] [hu.MAP2]
SIK2, SERTAD4, [this subunit] [hu.MAP3]
IER5, CDCA4, SIK2, [this subunit] [hu.MAP]
IER5, ZNF746, CDCA4, [this subunit] [hu.MAP]
PPP2R2B, IER5, CDCA4, [this subunit] [hu.MAP]
CBLL2, SIK2, SERTAD4, [this subunit] [hu.MAP3]
SIK1, PPP2R2B, IER5, SIK2, [this subunit] [hu.MAP2]
PPP2R2B, IER5, ZNF746, CDCA4, SIK2, [this subunit] [hu.MAP]
SIK1, PPP2R2B, IER5, ZNF746, CDCA4, SIK2, [this subunit] [hu.MAP2]
PI3, PPP2R2B, SERTAD2, IER5L, IER5, ATOSB, [this subunit] [hu.MAP3]
PI3, PPP2R2B, SERTAD2, IER5L, IER5, ATOSB, SKA3, SKA2, SKA1, [this subunit] [hu.MAP3]
ARPP19, PPP2R2B, SERTAD2, IER5L, IER5, ATOSB, SKA3, CBLL2, SKA2, SKA1, NOL4L, CDCA4, SERTAD4, [this subunit], STARD10 [hu.MAP3]

Subunit: PPP2R2C